# RNA polymerase - Akanthomyces muscarius
KEGG pathway amus03020
Organism: Akanthomyces muscarius (Eukaryotes > Fungi > Ascomycetes > Sordariomycetes)
Projected from a reference pathway through KEGG orthologs, so not all of it need apply to this organism.
Class: Genetic Information Processing > Transcription

Genes
- LMH87_012011: hypothetical protein [K03010; EC 2.7.7.6]
- LMH87_006045: hypothetical protein [K03006; EC 2.7.7.6]
- LMH87_011602: hypothetical protein [K03011]
- LMH87_002527: hypothetical protein [K03008]
- LMH87_004989: hypothetical protein [K03012]
- LMH87_007224: hypothetical protein [K03012]
- LMH87_011479: hypothetical protein [K03015]
- LMH87_008310: uncharacterized protein [K03017]
- LMH87_010170: hypothetical protein [K03021; EC 2.7.7.6]
- LMH87_003853: hypothetical protein [K03018; EC 2.7.7.6]
- LMH87_008872: uncharacterized protein [K03020]
- LMH87_003740: hypothetical protein [K03027]
- LMH87_011256: hypothetical protein [K03023]
- LMH87_004397: hypothetical protein [K03026]
- LMH87_006470: hypothetical protein [K03025]
- LMH87_008046: uncharacterized protein [K03024]
- LMH87_012194: hypothetical protein [K03022]
- LMH87_008653: uncharacterized protein [K25304]
- LMH87_002299: hypothetical protein [K03019]
- LMH87_009958: hypothetical protein [K03002; EC 2.7.7.6]
- LMH87_006649: hypothetical protein [K02999; EC 2.7.7.6]
- LMH87_006875: hypothetical protein [K03000]
- LMH87_000088: hypothetical protein [K03004]
- LMH87_012225: hypothetical protein [K03005]
- LMH87_006909: hypothetical protein [K03013]
- LMH87_004127: hypothetical protein [K03014]
- LMH87_000647: hypothetical protein [K03016]
- LMH87_001221: hypothetical protein [K03009]
- LMH87_006069: hypothetical protein [K03007]
